Pathway: Type II diabetes mellitus - Macaca nemestrina (pig-tailed macaque)
KEGG pathway mni04930
Organism: Macaca nemestrina (pig-tailed macaque) (Eukaryotes > Animals > Mammals > Primates)
Genes are placed on KEGG's reference pathway by orthology. The organism may not use every step.
Class: Human Diseases > Endocrine and metabolic disease

Interactions and regulation (reference wiring, genes placed by orthology):
  Key: -> activation, -| inhibition, => induced expression, =| repressed expression, --- binding, -+- dissociation, ..> indirect effect, -/- lost interaction, ... state change.
  ADIPOQ ..> SLC2A4
  INS -> INSR
  INSR -> IRS1; IRS1/IRS2/IRS4
  INSR ..> MAPK1/MAPK3
  IRS1/IRS2/IRS4 -> PIK3CB group (PIK3CB, PIK3CD, PIK3CA, PIK3R1, PIK3R2, PIK3R3)
  PIK3CB group ..> SLC2A4; MTOR; PRKCZ
  PRKCZ -| IRS1/IRS2/IRS4 (phosphorylation)
  MTOR -| IRS1/IRS2/IRS4 (phosphorylation)
  IRS1 -> PIK3CB group
  MAPK1/MAPK3 ..> IRS1/IRS2/IRS4
  TNF ..> IKBKB; MAPK10/MAPK9/MAPK8; MTOR
  MAPK10/MAPK9/MAPK8 -| IRS1/IRS2/IRS4 (phosphorylation)
  MAPK10/MAPK9/MAPK8 is linked to Fatty acid (relation type not given)
  IKBKB -| IRS1/IRS2/IRS4 (phosphorylation)
  IKBKB is linked to Fatty acid (relation type not given)
  SOCS1 group (SOCS1, SOCS2, SOCS3, SOCS4) -| IRS1/IRS2/IRS4; INSR
  PRKCE/PRKCD -| IRS1/IRS2/IRS4 (phosphorylation)
  PRKCE/PRKCD is linked to D-Glucose (relation type not given)
  PDX1 => INS
  ABCC8 is linked to ATP (relation type not given)
  ABCC8 ..> CACNA1A group (CACNA1A, CACNA1B, CACNA1C, CACNA1D, CACNA1E, CACNA1G)
  CACNA1A group is linked to INS via Calcium cation
  KCNJ11 is linked to ATP and Potassium cation (relation type not given)
  KCNJ11 ..> CACNA1A group
  MAFA => INS
  SLC2A2 is linked to D-Glucose (relation type not given)
  HK2 group (HK2, HK1, HKDC1, HK3, GCK) is linked to D-Glucose (relation type not given)
  HK2 group ..> PKM/PKLR
  PKM/PKLR is linked to Pyruvate (relation type not given)

Genes:
  HK2 (105465311): hexokinase-2 [K00844; EC 2.7.1.1]
  HK1 (105466097): hexokinase-1 isoform X1 [K00844; EC 2.7.1.1]
  HKDC1 (105466098): putative hexokinase HKDC1 isoform X2 [K00844; EC 2.7.1.1]
  HK3 (105484072): hexokinase-3 [K00844; EC 2.7.1.1]
  PKM (105487484): pyruvate kinase PKM isoform X1 [K00873; EC 2.7.1.40]
  PIK3CB (105469947): phosphatidylinositol 4,5-bisphosphate 3-kinase catalytic subunit beta isoform isoform X1 [K00922; EC 2.7.1.153]
  PIK3CD (105478978): phosphatidylinositol 4,5-bisphosphate 3-kinase catalytic subunit delta isoform isoform X1 [K00922; EC 2.7.1.153]
  PIK3CA (105489973): phosphatidylinositol 4,5-bisphosphate 3-kinase catalytic subunit alpha isoform [K00922; EC 2.7.1.153]
  PIK3R1 (105475205): phosphatidylinositol 3-kinase regulatory subunit alpha isoform X1 [K02649]
  PIK3R2 (105488082): LOW QUALITY PROTEIN: phosphatidylinositol 3-kinase regulatory subunit beta [K02649]
  PIK3R3 (105494953): LOW QUALITY PROTEIN: phosphatidylinositol 3-kinase regulatory subunit gamma [K02649]
  TNF (105497642): tumor necrosis factor isoform X2 [K03156]
  CACNA1A (105499905): voltage-dependent calcium channel P/Q type alpha-1A [K04344]
  MAPK1 (105480656): LOW QUALITY PROTEIN: mitogen-activated protein kinase 1 [K04371; EC 2.7.11.24]
  MAPK3 (105482882): mitogen-activated protein kinase 3 [K04371; EC 2.7.11.24]
  MAPK10 (105479668): mitogen-activated protein kinase 10 isoform X1 [K04440; EC 2.7.11.24]
  MAPK9 (105484084): mitogen-activated protein kinase 9 [K04440; EC 2.7.11.24]
  MAPK8 (105486663): mitogen-activated protein kinase 8 isoform X1 [K04440; EC 2.7.11.24]
  INS (105469786): insulin isoform X1 [K04526]
  INSR (105487005): LOW QUALITY PROTEIN: insulin receptor [K04527; EC 2.7.10.1]
  SOCS1 (105467765): suppressor of cytokine signaling 1 [K04694]
  SOCS2 (105483704): suppressor of cytokine signaling 2 [K04695]
  SOCS3 (105469243): suppressor of cytokine signaling 3 [K04696]
  SOCS4 (105481786): suppressor of cytokine signaling 4 [K04697]
  CACNA1B (105472007): voltage-dependent calcium channel N type alpha-1B [K04849]
  CACNA1C (105484109): voltage-dependent L-type calcium channel subunit alpha-1C isoform X2 [K04850]
  CACNA1D (105480573): voltage-dependent L-type calcium channel subunit alpha-1D isoform X1 [K04851]
  CACNA1E (105484537): voltage-dependent calcium channel R type alpha-1E [K04852]
  CACNA1G (105472389): voltage-dependent calcium channel T type alpha-1G [K04854]
  KCNJ11 (105486956): potassium inwardly-rectifying channel subfamily J member 11 [K05004]
  ABCC8 (105486959): ATP-binding cassette sub-family C member 8 isoform X1 [K05032]
  PRKCD (105480568): protein kinase C delta type [K06068; EC 2.7.11.13]
  IRS2 (105485304): insulin receptor substrate 2 [K07187]
  SLC2A4 (105473329): solute carrier family 2, facilitated glucose transporter member 4 [K07191]
  MTOR (105473151): LOW QUALITY PROTEIN: serine/threonine-protein kinase mTOR [K07203; EC 2.7.11.1]
  IKBKB (105476527): inhibitor of nuclear factor kappa-B kinase subunit beta isoform X1 [K07209; EC 2.7.11.10]
  ADIPOQ (105470896): adiponectin isoform X1 [K07296]
  SLC2A2 (105465712): solute carrier family 2, facilitated glucose transporter member 2 isoform X1 [K07593]
  PDX1 (105490204): insulin promoter factor 1 [K07594]
  MAFA (105488445): transcription factor MAFA [K07595]
  PKLR (105498012): pyruvate kinase PKLR isoform X1 [K12406; EC 2.7.1.40]
  GCK (105494211): glucokinase isoform X1 [K12407; EC 2.7.1.2]
  IRS1 (105473988): insulin receptor substrate 1 [K16172]
  IRS4 (105490457): insulin receptor substrate 4 [K17446]
  PRKCE (105464958): protein kinase C epsilon type isoform X1 [K18050; EC 2.7.11.13]
  PRKCZ (105496712): protein kinase C zeta type isoform X1 [K18952; EC 2.7.11.13]
